Organism: Elusimicrobium minutum Pei191. Proteins placed by automatic annotation (unreviewed entries).

Sub-pathway: iminoaspartate from L-aspartate (oxidase route)
Step 1 of 1: L-aspartate oxidase (EC 1.4.3.16). Genes: Emin_0330 (B2KBY5)
  L-aspartate + O2 = iminosuccinate + H2O2 [RHEA:25876]

Sub-pathway: nicotinate D-ribonucleotide from quinolinate
Step 1 of 1: nicotinate-nucleotide diphosphorylase (carboxylating) (EC 2.4.2.19). Genes: Emin_0420 (B2KBF5)
  nicotinate beta-D-ribonucleotide + CO2 + diphosphate = quinolinate + 5-phospho-alpha-D-ribose 1-diphosphate + 2 H(+) [RHEA:12733]

Sub-pathway: deamido-NAD(+) from nicotinate D-ribonucleotide
Step 1 of 1: nicotinate-nucleotide adenylyltransferase (EC 2.7.7.18); bis(5'-nucleosyl)-tetraphosphatase (symmetrical) (EC 3.6.1.41). Genes: nadD (Emin_0894, B2KD53)
  nicotinate beta-D-ribonucleotide + ATP + H(+) = deamido-NAD(+) + diphosphate [RHEA:22860]
  P(1),P(4)-bis(5'-adenosyl) tetraphosphate + H2O = 2 ADP + 2 H(+) [RHEA:24252]

Sub-pathway: NAD(+) from deamido-NAD(+) (ammonia route)
Step 1 of 1: NAD(+) synthase (EC 6.3.1.5). Genes: Emin_0652 (B2KC80)
  deamido-NAD(+) + NH4(+) + ATP = AMP + diphosphate + NAD(+) + H(+) [RHEA:21188]

Not placed at a step:
Other members. Genes: Emin_0419 (B2KBF4)

Pathway: NAD(+) biosynthesis (cofactor biosynthesis) in Elusimicrobium minutum Pei191.
